Organism: Cupriavidus plantarum. Proteins placed by automatic annotation (unreviewed entries).

Sub-pathway: CO(2) and NH(3) from urea (urease route)
Step 1 of 1: urease (EC 3.5.1.5). Genes: ureA (C7419_1011879, A0A316F141), ureC (C7419_1011876, A0A316F396), ureB (C7419_1011877, A0A316FK44)
  urea + 2 H2O + H(+) = hydrogencarbonate + 2 NH4(+) [RHEA:20557]

Pathway: urea degradation (nitrogen metabolism) in Cupriavidus plantarum.
